7,8-dihydroneopterin triphosphate biosynthesis in Marinobacter panjinensis

Class: Cofactor biosynthesis. Proteins placed by automatic annotation (unreviewed entries).

Sub-pathway: 7,8-dihydroneopterin triphosphate from GTP
Step 1 of 1: GTP cyclohydrolase I (EC 3.5.4.16). Genes: folE (FDP08_11930, A0A4U6R8R4)
  GTP + H2O = 7,8-dihydroneopterin 3'-triphosphate + formate + H(+) [RHEA:17473]
